Organism: Amedibacillus dolichus. Proteins placed by automatic annotation (unreviewed entries).

Sub-pathway: (S)-lactate from pyruvate
Step 1 of 1: L-lactate dehydrogenase (EC 1.1.1.27). Genes: ldh (DWZ83_07180, A0A415P9U4)
  (S)-lactate + NAD(+) = pyruvate + NADH + H(+) [RHEA:23444]

Pathway: pyruvate fermentation to lactate (fermentation) in Amedibacillus dolichus.
